Organism: Asparagus officinalis
Source: MapMan bin assignment (PLAZA 5.0)

Genes assigned to this bin (2):
- evm.TU.AsparagusV1_04.3558.V1.1
- evm.TU.AsparagusV1_10.4.V1.1

MapMan bin: Protein translocation > mitochondrion > inner mitochondrion membrane TIM translocation system > component Tim21
Identifier: 23.2.3.6
Parent bin: Protein translocation > mitochondrion > inner mitochondrion membrane TIM translocation system
